Pathway: Benzoate degradation - Xanthomonas graminis
KEGG pathway xgm00362
Organism: Xanthomonas graminis (Prokaryotes > Bacteria > other Gammaproteobacteria > Xanthomonas)
The steps and any description are KEGG's general ones. This genome's genes are matched to them by orthology.
Only part of this genome's gene assignments is listed here.
Class: Metabolism > Xenobiotics biodegradation and metabolism

Reactions
* 2-Oxo-2,3-dihydrofuran-5-acetate => 3-Oxoadipate. 2-Oxo-2,3-dihydrofuran-5-acetate + H2O <=> 3-Oxoadipate (R02991, EC 3.1.1.24). Catalysed by 3-oxoadipate enol-lactonase: pcaD (KFS84_00865).
* 2-Hydroxy-2,4-pentadienoate => 4-Hydroxy-2-oxopentanoate. 2-Hydroxy-2,4-pentadienoate + H2O <=> 4-Hydroxy-2-oxopentanoate (R02601, EC 4.2.1.80). Catalysed by 2-keto-4-pentenoate hydratase: KFS84_02845.
* 3-Hydroxypimeloyl-CoA => 3-Oxopimeloyl-CoA. 3-Hydroxypimeloyl-CoA + NAD+ <=> 3-Oxopimeloyl-CoA + NADH + H+ (R05305, EC 1.1.1.35). Catalysed by 3-hydroxyacyl-CoA dehydrogenase / enoyl-CoA hydratase / 3-hydroxybutyryl-CoA epimerase: KFS84_14130.
* Crotonoyl-CoA => (S)-3-Hydroxybutanoyl-CoA. (S)-3-Hydroxybutanoyl-CoA <=> Crotonoyl-CoA + H2O (R03026, EC 4.2.1.17). Catalysed by 3-hydroxyacyl-CoA dehydrogenase / enoyl-CoA hydratase / 3-hydroxybutyryl-CoA epimerase: KFS84_14130.
